RNA processing > pre-mRNA splicing > spliceosome-associated non-snRNP MOS4-associated complex (MAC) > associated components > component SYF2
Ceratophyllum demersum, MapMan bin assignment (PLAZA 5.0)

Identifier: 16.2.5.2.7
Parent bin: RNA processing > pre-mRNA splicing > spliceosome-associated non-snRNP MOS4-associated complex (MAC) > associated components

Genes assigned to this bin (2):
- CDE06G2829
- CDE04G3302
